Tryptophan metabolism in Bacteroides uniformis ERR2221261
Subsystem of AGORA2 Bacteroides uniformis ERR2221261, a genome-scale metabolic model of Bacteroides uniformis ERR2221261, version 2.01. It holds 9 reactions and 7 genes.

1. anthranilate synthase (ANS), EC 4.1.3.27
   chorismate + L-glutamine -> anthranilate + L-glutamate + H+ + Pyruvate  (cytosol)
   Genes: ERR2221261.contigs.RAST.CDS.614 and ERR2221261.contigs.RAST.CDS.615
   MetaNetX MNXR32743

2. anthranilate phosphoribosyltransferase (ANPRT), EC 2.4.2.18
   anthranilate + 5-Phospho-alpha-D-ribose 1-diphosphate -> Diphosphate + N-(5-Phospho-D-ribosyl)anthranilate  (cytosol)
   Genes: ERR2221261.contigs.RAST.CDS.613
   MetaNetX MNXR68365

3. phosphoribosylanthranilate isomerase (PRAI), EC 5.3.1.24
   N-(5-Phospho-D-ribosyl)anthranilate <-> 1-(2-Carboxyphenylamino)-1-deoxy-D-ribulose 5-phosphate  (cytosol)
   Genes: ERR2221261.contigs.RAST.CDS.611
   MetaNetX MNXR4422

4. indole-3-glycerol-phosphate synthase (IGPS), EC 4.1.1.48
   1-(2-Carboxyphenylamino)-1-deoxy-D-ribulose 5-phosphate + H+ -> C-(3-Indolyl)-glycerol 3-phosphate + CO2 + H2O  (cytosol)
   Genes: ERR2221261.contigs.RAST.CDS.612
   MetaNetX MNXR3091

5. tryptophan synthase (indoleglycerol phosphate) (TRPS1), EC 4.2.1.20
   C-(3-Indolyl)-glycerol 3-phosphate + L-serine -> Glyceraldehyde 3-phosphate + H2O + L-tryptophan  (cytosol)
   Genes: ERR2221261.contigs.RAST.CDS.616 and ERR2221261.contigs.RAST.CDS.610
   MetaNetX MNXR7565

6. (1S,2R)-1-C-(indol-3-yl)glycerol 3-phosphate (TRPS3r), EC 4.2.1.20
   C-(3-Indolyl)-glycerol 3-phosphate <-> Glyceraldehyde 3-phosphate + Indole  (cytosol)
   Genes: ERR2221261.contigs.RAST.CDS.616 and ERR2221261.contigs.RAST.CDS.610
   MetaNetX MNXR9546

7. Tryptophanase (L-tryptophan) (TRPAS2), EC 4.1.99.1
   H2O + L-tryptophan <-> Indole + Ammonium + Pyruvate  (cytosol)
   MetaNetX MNXR84349

8. tryptophan synthase (indole) (TRPS2), EC 4.2.1.122, 4.2.1.20
   Indole + L-serine -> H2O + L-tryptophan  (cytosol)
   Genes: ERR2221261.contigs.RAST.CDS.610 and ERR2221261.contigs.RAST.CDS.616

9. anthranilate synthase 2 (ANS2), EC 4.1.3.27
   chorismate + Ammonium -> anthranilate + H2O + H+ + Pyruvate  (cytosol)
   Genes: ERR2221261.contigs.RAST.CDS.614 and ERR2221261.contigs.RAST.CDS.615
   MetaNetX MNXR81688